A KEGG organism pathway
Organism: Zygotorulaspora mrakii (Eukaryotes > Fungi > Ascomycetes > Saccharomycetes)
Genes are placed on KEGG's reference pathway by orthology. The organism may not use every step.
Only part of this genome's gene assignments is listed here.

[Reaction sequence 1]
1) L-Glutamate => 4-Aminobutanoate. L-Glutamate <=> 4-Aminobutanoate + CO2 (R00261, EC 4.1.1.15). Catalysed by glutamate decarboxylase: HG535_0F00670.
2) 4-Aminobutanoate <=> Succinate semialdehyde. 4-Aminobutanoate + 2-Oxoglutarate <=> Succinate semialdehyde + L-Glutamate (R01648, EC 2.6.1.19). Catalysed by 4-aminobutyrate aminotransferase / (S)-3-amino-2-methylpropionate transaminase: HG535_0E03480.
3) Succinate semialdehyde => Succinate. Succinate semialdehyde + NAD+ + H2O <=> Succinate + NADH + H+ (R00713, EC 1.2.1.16). Catalysed by succinate-semialdehyde dehydrogenase / glutarate-semialdehyde dehydrogenase: HG535_0C02370. Alternatively: Succinate semialdehyde + NADP+ + H2O <=> Succinate + NADPH + H+ (R00714, EC 1.2.1.16, 1.2.1.79). Catalysed by succinate-semialdehyde dehydrogenase / glutarate-semialdehyde dehydrogenase: HG535_0C02370.

[Further reactions]
- Acetyl-CoA <=> Acetoacetyl-CoA. 2 Acetyl-CoA <=> CoA + Acetoacetyl-CoA (R00238, EC 2.3.1.9). Catalysed by acetyl-CoA C-acetyltransferase: HG535_0C01560.
- Acetoacetyl-CoA + Acetyl-CoA => (S)-3-Hydroxy-3-methylglutaryl-CoA. (S)-3-Hydroxy-3-methylglutaryl-CoA + CoA <=> Acetyl-CoA + H2O + Acetoacetyl-CoA (R01978, EC 2.3.3.10). Catalysed by hydroxymethylglutaryl-CoA synthase: HG535_0C05830.
- Pyruvate => (S)-2-Acetolactate. (S)-2-Acetolactate + CO2 <=> 2 Pyruvate (R00226, EC 2.2.1.6). Catalysed by acetolactate synthase I/II/III large subunit: HG535_0D03020; acetolactate synthase I/III small subunit: HG535_0B04370.
- (R)-Acetoin <=> (R,R)-Butane-2,3-diol. (R,R)-Butane-2,3-diol + NAD+ <=> (R)-Acetoin + NADH + H+ (R02946, EC 1.1.1.4). Catalysed by (R,R)-butanediol dehydrogenase / meso-butanediol dehydrogenase / diacetyl reductase: HG535_0E02110.
- Diacetyl => (R)-Acetoin. (R)-Acetoin + NAD+ <=> Diacetyl + NADH + H+ (R02855, EC 1.1.1.303). Catalysed by (R,R)-butanediol dehydrogenase / meso-butanediol dehydrogenase / diacetyl reductase: HG535_0E02110.
- 2-Oxoglutarate => 2-Hydroxyglutarate. 2-Hydroxyglutarate + FAD <=> 2-Oxoglutarate + FADH2 (R03534, EC 1.1.99.2). Catalysed by 2-hydroxyglutarate dehydrogenase: HG535_0D01560.
- meso-2,3-Butanediol <=> (S)-Acetoin. meso-2,3-Butanediol + NAD+ <=> (S)-Acetoin + NADH + H+ (R10504, EC 1.1.1.-). Catalysed by (R,R)-butanediol dehydrogenase / meso-butanediol dehydrogenase / diacetyl reductase: HG535_0E02110.

This pathway is Butanoate metabolism - Zygotorulaspora mrakii.
KEGG pathway zmk00650
Class: Metabolism > Carbohydrate metabolism

[Modules complete in this genome]
- GABA (gamma-Aminobutyrate) shunt (M00027)
